Organism: Utricularia gibba
Source: MapMan bin assignment (PLAZA 5.0)

Genes assigned to this bin (1):
- unitig_899.g15236

MapMan bin: RNA biosynthesis > RNA polymerase II-dependent transcription > transcription co-activation > MEDIATOR complex > middle module > component MED4
Identifier: 15.3.4.4.2.1
Parent bin: RNA biosynthesis > RNA polymerase II-dependent transcription > transcription co-activation > MEDIATOR complex > middle module
